Organism: Mus musculus
Source: Rat Genome Database disease ontology annotations
Evidence codes: ISO sequence orthology

Genes annotated directly (2):
- Col17a1 (collagen, type XVII, alpha 1): ISO from ClinVar PMID:16473856
- Lamb3 (laminin, beta 3): ISO from CTD; ISO from OMIM; ISO from ClinVar PMID:10577906

Disease: amelogenesis imperfecta type 1A
An amelogenesis imperfecta that has material basis in heterozygous mutation in the beta-3 laminin gene (LAMB3) on chromosome 1q32.
Identifier: DOID:0110054
Synonyms: AI1A; AMELOGENESIS IMPERFECTA, HYPOPLASTIC TYPE IA; amelogenesis imperfecta, local hypoplastic form; AMELOGENESIS IMPERFECTA, TYPE IA; generalized microdontia; Hypoplastic type amelogenesis imperfecta
Parent terms: is a autosomal dominant disease; is a amelogenesis imperfecta
